Pathway: Peptidoglycan biosynthesis - Emticicia oligotrophica
KEGG pathway eol00550
Organism: Emticicia oligotrophica (Prokaryotes > Bacteria > Bacteroidota > Emticicia)
Derived from the reference map by orthology, which does not show that the pathway is active here.
Only part of this genome's gene assignments is listed here.
Class: Metabolism > Glycan biosynthesis and metabolism

Reactions
UDP-N-acetyl-alpha-D-glucosamine => UDP-N-acetyl-3-(1-carboxyvinyl)-D-glucosamine. Phosphoenolpyruvate + UDP-N-acetyl-alpha-D-glucosamine <=> UDP-N-acetyl-3-(1-carboxyvinyl)-D-glucosamine + Orthophosphate (R00660, EC 2.5.1.7). Catalysed by UDP-N-acetylglucosamine 1-carboxyvinyltransferase: Emtol_3158.
UDP-N-acetyl-3-(1-carboxyvinyl)-D-glucosamine => UDP-N-acetylmuramate. UDP-N-acetylmuramate + NAD+ <=> UDP-N-acetyl-3-(1-carboxyvinyl)-D-glucosamine + NADH + H+ (R03191, EC 1.3.1.98). Catalysed by UDP-N-acetylmuramate dehydrogenase: Emtol_2295.
UDP-N-acetylmuramoyl-L-alanyl-gamma-D-glutamyl-L-lysine + D-Alanyl-D-alanine => UDPMurNAc(oyl-L-Ala-D-gamma-Glu-L-Lys-D-Ala-D-Ala). ATP + UDP-N-acetylmuramoyl-L-alanyl-gamma-D-glutamyl-L-lysine + D-Alanyl-D-alanine <=> ADP + Orthophosphate + UDPMurNAc(oyl-L-Ala-D-gamma-Glu-L-Lys-D-Ala-D-Ala) (R04573, EC 6.3.2.10). Catalysed by Alr-MurF fusion protein: Emtol_2810; UDP-N-acetylmuramoyl-tripeptide--D-alanyl-D-alanine ligase: Emtol_2100.
UDPMurNAc(oyl-L-Ala-D-gamma-Glu-L-Lys-D-Ala-D-Ala) + di-trans,poly-cis-Undecaprenyl phosphate => MurAc(oyl-L-Ala-D-gamma-Glu-L-Lys-D-Ala-D-Ala)-diphospho-undecaprenol. UDPMurNAc(oyl-L-Ala-D-gamma-Glu-L-Lys-D-Ala-D-Ala) + di-trans,poly-cis-Undecaprenyl phosphate <=> UMP + MurAc(oyl-L-Ala-D-gamma-Glu-L-Lys-D-Ala-D-Ala)-diphospho-undecaprenol (R05629, EC 2.7.8.13). Catalysed by phospho-N-acetylmuramoyl-pentapeptide-transferase: Emtol_2479.
MurAc(oyl-L-Ala-D-gamma-Glu-L-Lys-D-Ala-D-Ala)-diphospho-undecaprenol => Undecaprenyl-diphospho-N-acetylmuramoyl-(N-acetylglucosamine)-L-alanyl-gamma-D-glutamyl-L-lysyl-D-alanyl-D-alanine. MurAc(oyl-L-Ala-D-gamma-Glu-L-Lys-D-Ala-D-Ala)-diphospho-undecaprenol + UDP-N-acetyl-alpha-D-glucosamine <=> Undecaprenyl-diphospho-N-acetylmuramoyl-(N-acetylglucosamine)-L-alanyl-gamma-D-glutamyl-L-lysyl-D-alanyl-D-alanine + UDP (R05662, EC 2.4.1.227). Catalysed by UDP-N-acetylglucosamine--N-acetylmuramyl-(pentapeptide) pyrophosphoryl-undecaprenol N-acetylglucosamine transferase: Emtol_1838.
UDP-N-acetylmuramoyl-L-alanyl-D-glutamate => UDP-N-acetylmuramoyl-L-alanyl-gamma-D-glutamyl-meso-2,6-diaminopimelate. ATP + UDP-N-acetylmuramoyl-L-alanyl-D-glutamate + meso-2,6-Diaminoheptanedioate <=> ADP + Orthophosphate + UDP-N-acetylmuramoyl-L-alanyl-gamma-D-glutamyl-meso-2,6-diaminopimelate (R02788, EC 6.3.2.13). Catalysed by UDP-N-acetylmuramoyl-L-alanyl-D-glutamate--2,6-diaminopimelate ligase: Emtol_1769.
UDP-N-acetylmuramoyl-L-alanyl-gamma-D-glutamyl-meso-2,6-diaminopimelate + D-Alanyl-D-alanine => UDP-N-acetylmuramoyl-L-alanyl-D-glutamyl-6-carboxy-L-lysyl-D-alanyl-D-alanine. ATP + UDP-N-acetylmuramoyl-L-alanyl-gamma-D-glutamyl-meso-2,6-diaminopimelate + D-Alanyl-D-alanine <=> ADP + Orthophosphate + UDP-N-acetylmuramoyl-L-alanyl-D-glutamyl-6-carboxy-L-lysyl-D-alanyl-D-alanine (R04617, EC 6.3.2.10). Catalysed by Alr-MurF fusion protein: Emtol_2810; UDP-N-acetylmuramoyl-tripeptide--D-alanyl-D-alanine ligase: Emtol_2100.
UDP-N-acetylmuramoyl-L-alanyl-D-glutamyl-6-carboxy-L-lysyl-D-alanyl-D-alanine + di-trans,poly-cis-Undecaprenyl phosphate => Undecaprenyl-diphospho-N-acetylmuramoyl-L-alanyl-D-glutamyl-meso-2,6-diaminopimeloyl-D-alanyl-D-alanine. UDP-N-acetylmuramoyl-L-alanyl-D-glutamyl-6-carboxy-L-lysyl-D-alanyl-D-alanine + di-trans,poly-cis-Undecaprenyl phosphate <=> UMP + Undecaprenyl-diphospho-N-acetylmuramoyl-L-alanyl-D-glutamyl-meso-2,6-diaminopimeloyl-D-alanyl-D-alanine (R05630, EC 2.7.8.13). Catalysed by phospho-N-acetylmuramoyl-pentapeptide-transferase: Emtol_2479.
Undecaprenyl-diphospho-N-acetylmuramoyl-L-alanyl-D-glutamyl-meso-2,6-diaminopimeloyl-D-alanyl-D-alanine => Undecaprenyl-diphospho-N-acetylmuramoyl-(N-acetylglucosamine)-L-alanyl-D-glutamyl-meso-2,6-diaminopimeloyl-D-alanyl-D-alanine. Undecaprenyl-diphospho-N-acetylmuramoyl-L-alanyl-D-glutamyl-meso-2,6-diaminopimeloyl-D-alanyl-D-alanine + UDP-N-acetyl-alpha-D-glucosamine <=> Undecaprenyl-diphospho-N-acetylmuramoyl-(N-acetylglucosamine)-L-alanyl-D-glutamyl-meso-2,6-diaminopimeloyl-D-alanyl-D-alanine + UDP (R05032, EC 2.4.1.227). Catalysed by UDP-N-acetylglucosamine--N-acetylmuramyl-(pentapeptide) pyrophosphoryl-undecaprenol N-acetylglucosamine transferase: Emtol_1838.
UDP-N-acetyl-3-(1-carboxyvinyl)-D-glucosamine => UDP-N-acetylmuramate. UDP-N-acetylmuramate + NADP+ <=> UDP-N-acetyl-3-(1-carboxyvinyl)-D-glucosamine + NADPH + H+ (R03192, EC 1.3.1.98). Catalysed by UDP-N-acetylmuramate dehydrogenase: Emtol_2295.
D-Alanine <=> D-Alanyl-D-alanine. ATP + 2 D-Alanine <=> ADP + Orthophosphate + D-Alanyl-D-alanine (R01150, EC 6.3.2.4). Catalysed by D-alanine-D-alanine ligase: Emtol_3511.
trans,trans-Farnesyl diphosphate => di-trans,poly-cis-Undecaprenyl diphosphate. trans,trans-Farnesyl diphosphate + 8 Isopentenyl diphosphate <=> di-trans,poly-cis-Undecaprenyl diphosphate + 8 Diphosphate (R06447, EC 2.5.1.31). Catalysed by undecaprenyl diphosphate synthase: Emtol_1789.
di-trans,poly-cis-Undecaprenyl diphosphate => di-trans,poly-cis-Undecaprenyl phosphate. di-trans,poly-cis-Undecaprenyl diphosphate + H2O <=> di-trans,poly-cis-Undecaprenyl phosphate + Orthophosphate (R05627, EC 3.6.1.27). Catalysed by undecaprenyl-diphosphatase: Emtol_3963; undecaprenyl-diphosphatase: Emtol_4050.

Other genes on the map
Emtol_1671: penicillin-binding protein transpeptidase [K03587; EC 3.4.16.4]
Emtol_1264: Monofunctional biosynthetic peptidoglycan transglycosylase [K03814; EC 2.4.99.28]
Emtol_2691: glycosyl transferase family 51 [K05366; EC 2.4.99.28, 3.4.16.4]
Emtol_3227: glycosyl transferase family 51 [K05366; EC 2.4.99.28, 3.4.16.4]
Emtol_2054: penicillin-binding protein 1C [K05367; EC 2.4.99.28]
Emtol_2884: penicillin-binding protein 2 [K05515; EC 3.4.16.4]
Emtol_2314: peptidase S13 D-Ala-D-Ala carboxypeptidase C [K07259; EC 3.4.16.4, 3.4.21.-]
Emtol_3862: D-alanyl-D-alaninecarboxypeptidase/D-alanyl-D-al anine-endopeptidase [K07259; EC 3.4.16.4, 3.4.21.-]
